A KEGG organism pathway
Organism: Desmodus rotundus (common vampire bat) (Eukaryotes > Animals > Mammals > Chiroptera)
The steps and any description are KEGG's general ones. This genome's genes are matched to them by orthology.

Reactions:
Capecitabine (JAN/USP/INN) => 5'-Deoxy-5-fluorocytidine. Capecitabine + H2O <=> 5'-Deoxy-5-fluorocytidine + 1-Pentanol + CO2 (R08220, EC 3.1.1.1). Catalysed by carboxylesterase 1: CES1 (112296767).
5'-Deoxy-5-fluorocytidine => Doxifluridine (JP19/INN). 5'-Deoxy-5-fluorocytidine + H2O <=> 5'-Deoxy-5-fluorouridine + Ammonia (R08221, EC 3.5.4.5). Catalysed by cytidine deaminase: CDA (112299175).
Doxifluridine (JP19/INN) => Fluorouracil (JP19/USP/INN). 5'-Deoxy-5-fluorouridine + Orthophosphate <=> 5-FU + 5-Deoxyribose-1-phosphate (R08222, EC 2.4.2.4). Catalysed by thymidine phosphorylase: TYMP (112321986).
Fluorouracil (JP19/USP/INN) => 5,6-Dihydro-5-fluorouracil. 5-FU + NADPH + H+ <=> 5,6-Dihydro-5-fluorouracil + NADP+ (R08226, EC 1.3.1.2). Catalysed by dihydropyrimidine dehydrogenase (NADP+): DPYD (112313689).
5,6-Dihydro-5-fluorouracil => alpha-Fluoro-beta-ureidopropionic acid. 5,6-Dihydro-5-fluorouracil + H2O <=> alpha-Fluoro-beta-ureidopropionic acid (R08227, EC 3.5.2.2). Catalysed by dihydropyrimidinase: DPYS (112315738).
alpha-Fluoro-beta-ureidopropionic acid => alpha-Fluoro-beta-alanine. alpha-Fluoro-beta-ureidopropionic acid + H2O <=> alpha-Fluoro-beta-alanine + CO2 + Ammonia (R08228, EC 3.5.1.6). Catalysed by beta-ureidopropionase: UPB1 (112310879).
Fluorouracil (JP19/USP/INN) <=> 5-Fluorouridine. 5-FU + alpha-D-Ribose 1-phosphate <=> 5-Fluorouridine + Orthophosphate (R08229, EC 2.4.2.3). Catalysed by uridine phosphorylase: UPP1 (112306971), UPP2 (112322212).
5-Fluorouridine => 5-Fluorouridine monophosphate. 5-Fluorouridine + ATP <=> 5-Fluorouridine monophosphate + ADP (R08232, EC 2.7.1.48). Catalysed by uridine kinase: UCK1 (112306337), UCKL1 (112303842), UCK2 (112298765).
5-Fluorouridine monophosphate => 5-Fluorouridine diphosphate. ATP + 5-Fluorouridine monophosphate <=> ADP + 5-Fluorouridine diphosphate (R11891, EC 2.7.4.14). Catalysed by UMP-CMP kinase: CMPK1 (112314474).
5-Fluorouridine diphosphate => 5-Fluorodeoxyuridine diphosphate. 5-Fluorodeoxyuridine diphosphate + Thioredoxin disulfide + H2O <=> 5-Fluorouridine diphosphate + Thioredoxin (R11893, EC 1.17.4.1). Catalysed by ribonucleoside-diphosphate reductase subunit M1: RRM1 (112316008); ribonucleoside-diphosphate reductase subunit M2: RRM2B (112315437), RRM2 (112298010).
5-Fluorodeoxyuridine diphosphate => 5-Fluorodeoxyuridine triphosphate. ATP + 5-Fluorodeoxyuridine diphosphate <=> ADP + 5-Fluorodeoxyuridine triphosphate (R11895, EC 2.7.4.6). Catalysed by nucleoside-diphosphate kinase: NME6 (112309964), NME3 (112298287), NME7 (112298662), 112316313, 112316314, NME4 (112298462).
5-Fluorodeoxyuridine triphosphate => 5-Fluorodeoxyuridine monophosphate. 5-Fluorodeoxyuridine triphosphate + H2O <=> 5-Fluorodeoxyuridine monophosphate + Diphosphate (R11896, EC 3.6.1.23). Catalysed by dUTP diphosphatase: DUT (112311765).
5-Fluorodeoxyuridine monophosphate => 5-Fluorodeoxyuridine diphosphate. ATP + 5-Fluorodeoxyuridine monophosphate <=> ADP + 5-Fluorodeoxyuridine diphosphate (R11892, EC 2.7.4.14). Catalysed by UMP-CMP kinase: CMPK1.
5-Fluorouridine diphosphate => 5-Fluorouridine triphosphate. ATP + 5-Fluorouridine diphosphate <=> ADP + 5-Fluorouridine triphosphate (R11894, EC 2.7.4.6). Catalysed by nucleoside-diphosphate kinase: NME6, NME3, NME7, 112316313, 112316314, NME4.
Fluorouracil (JP19/USP/INN) <=> Floxuridine (USP/INN). 5-FU + 2-Deoxy-D-ribose 1-phosphate <=> 5-Fluorodeoxyuridine + Orthophosphate (R08230, EC 2.4.2.4). Catalysed by thymidine phosphorylase: TYMP.
Floxuridine (USP/INN) => 5-Fluorodeoxyuridine monophosphate. 5-Fluorodeoxyuridine + ATP <=> 5-Fluorodeoxyuridine monophosphate + ADP (R08233, EC 2.7.1.21). Catalysed by thymidine kinase: TK2 (112300838).
Fluorouracil (JP19/USP/INN) => 5-Fluorouridine monophosphate. 5-FU + 5-Phospho-alpha-D-ribose 1-diphosphate <=> 5-Fluorouridine monophosphate + Diphosphate (R08231, EC 2.4.2.10). Catalysed by uridine monophosphate synthetase: UMPS (112320537).
Mercaptopurine (INN) => 6-Thiourate. 6-Mercaptopurine + 2 H2O + 2 Oxygen <=> 6-Thiourate + 2 Hydrogen peroxide (R08235, EC 1.17.3.2). Catalysed by xanthine dehydrogenase/oxidase: XDH (112297809).
Mercaptopurine (INN) => 6-Methylmercaptopurine. 6-Mercaptopurine + S-Adenosyl-L-methionine <=> 6-Methylmercaptopurine + S-Adenosyl-L-homocysteine (R08236, EC 2.1.1.67). Catalysed by thiopurine S-methyltransferase: TPMT (112309266).
6-Methylmercaptopurine => 6-Methylthiopurine 5'-monophosphate ribonucleotide. 6-Methylmercaptopurine + 5-Phospho-alpha-D-ribose 1-diphosphate <=> 6-Methylthiopurine 5'-monophosphate ribonucleotide + Diphosphate (R08238, EC 2.4.2.8). Catalysed by hypoxanthine phosphoribosyltransferase: HPRT1 (112310591).
Mercaptopurine (INN) => 6-Thioinosine-5'-monophosphate. 6-Mercaptopurine + 5-Phospho-alpha-D-ribose 1-diphosphate <=> 6-Thioinosine-5'-monophosphate + Diphosphate (R08237, EC 2.4.2.8). Catalysed by hypoxanthine phosphoribosyltransferase: HPRT1.
6-Thioinosine-5'-monophosphate => 6-Methylthiopurine 5'-monophosphate ribonucleotide. 6-Thioinosine-5'-monophosphate + S-Adenosyl-L-methionine <=> 6-Methylthiopurine 5'-monophosphate ribonucleotide + S-Adenosyl-L-homocysteine (R08239, EC 2.1.1.67). Catalysed by thiopurine S-methyltransferase: TPMT.
6-Thioinosine-5'-monophosphate => 6-Thioxanthine 5'-monophosphate. 6-Thioinosine-5'-monophosphate + NAD+ + H2O <=> 6-Thioxanthine 5'-monophosphate + NADH + H+ (R08240, EC 1.1.1.205). Catalysed by IMP dehydrogenase: IMPDH1 (112299734), IMPDH2 (112309878).
6-Thioxanthine 5'-monophosphate => 6-Thioguanosine monophosphate. 6-Thioxanthine 5'-monophosphate + ATP + L-Glutamine + H2O <=> 6-Thioguanosine monophosphate + AMP + Diphosphate + L-Glutamate (R08244, EC 6.3.5.2). Catalysed by GMP synthase (glutamine-hydrolysing): GMPS (112306915).
6-Thioguanosine monophosphate => 6-Methylthioguanosine monophosphate. 6-Thioguanosine monophosphate + S-Adenosyl-L-methionine <=> 6-Methylthioguanosine monophosphate + S-Adenosyl-L-homocysteine (R08246, EC 2.1.1.67). Catalysed by thiopurine S-methyltransferase: TPMT.
6-Mercaptopurine ribonucleoside triphosphate => 6-Thioinosine-5'-monophosphate. 6-Mercaptopurine ribonucleoside triphosphate + H2O <=> 6-Thioinosine-5'-monophosphate + Diphosphate (R08243, EC 3.6.1.66). Catalysed by XTP/dITP diphosphohydrolase: ITPA (112303912).
Tioguanine (INN) => 6-Thioguanosine monophosphate. Thioguanine + 5-Phospho-alpha-D-ribose 1-diphosphate <=> 6-Thioguanosine monophosphate + Diphosphate (R08245, EC 2.4.2.8). Catalysed by hypoxanthine phosphoribosyltransferase: HPRT1.
Isoniazid (JP19/USP/INN) => N-Acetylisoniazid. Acetyl-CoA + Isoniazid <=> CoA + N-Acetylisoniazid (R08248, EC 2.3.1.5). Catalysed by arylamine N-acetyltransferase: 112308289, 112321515, 112321529.
N-Acetylisoniazid => Isonicotinic acid + Acetylhydrazine. N-Acetylisoniazid + H2O <=> Acetylhydrazine + Isonicotinic acid (R08249, EC 3.1.1.1). Catalysed by carboxylesterase 1: CES1.
Acetylhydrazine => N,N'-Diacetylhydrazine. Acetyl-CoA + Acetylhydrazine <=> CoA + N,N'-Diacetylhydrazine (R08250, EC 2.3.1.5). Catalysed by arylamine N-acetyltransferase: 112308289, 112321515, 112321529.
Hydrazine => Acetylhydrazine. Acetyl-CoA + Hydrazine <=> CoA + Acetylhydrazine (R11902, EC 2.3.1.5). Catalysed by arylamine N-acetyltransferase: 112308289, 112321515, 112321529.
Acetylhydrazine => Hepatotoxins. Acetylhydrazine + NADPH + H+ + Oxygen <=> Hepatotoxins + NADP+ + H2O (R11904, EC 1.14.14.-). Catalysed by cytochrome P450 family 2 subfamily E1: CYP2E1 (112300228).
Hepatotoxins => R-S-Glutathione. Hepatotoxins + Glutathione <=> R-S-Glutathione (R11905, EC 2.5.1.18). Catalysed by glutathione S-transferase: 112310820, 112313835, 112302396, MGST2 (112312433), GSTA1 (112302174), 112310706, GSTT4 (112310713), MGST1 (112318506), GSTA4 (112302317), GSTT2B (112310497), GSTO1 (112300174), GSTO2 (112300216), 112313988, 112313548, 112302231, MGST3 (112298797); glutathione S-transferase P: 112317130, GSTP1 (112317408).
Isoniazid (JP19/USP/INN) => Hydrazine + Isonicotinic acid. Isoniazid + H2O <=> Isonicotinic acid + Hydrazine (R08251, EC 3.1.1.1). Catalysed by carboxylesterase 1: CES1.
Irinotecan (INN) => SN-38. Irinotecan + H2O <=> SN-38 + 1,4'-Bipiperidine-1'-carboxylic acid (R08255, EC 3.1.1.1). Catalysed by carboxylesterase 1: CES1.
SN-38 => SN38 glucuronide. SN-38 + UDP-glucuronate <=> SN38 glucuronide + UDP (R08259, EC 2.4.1.17). Catalysed by glucuronosyltransferase: 112320082, 112320101, 112320131, 112307765, 112307883.
SN38 glucuronide => SN-38. SN38 glucuronide + H2O <=> SN-38 + D-Glucuronate (R08260, EC 3.2.1.31). Catalysed by beta-glucuronidase: GUSB (112314995).
NPC => SN-38. NPC + H2O <=> SN-38 + 4-Amino-1-piperidinecarboxylic acid (R08258, EC 3.1.1.1). Catalysed by carboxylesterase 1: CES1.
Isoniazid (JP19/USP/INN) => Isonicotinoyl radical. Isoniazid + Hydrogen peroxide <=> Isonicotinoyl radical + Diimine + 2 H2O (R11906, EC 1.11.2.2). Catalysed by myeloperoxidase: MPO (112316355).

Compounds on the reference map, across all species:
NAD+; NADP+; R-S-Glutathione; 6-Mercaptopurine; 5-Fluorodeoxyuridine monophosphate; 6-Thioinosine-5'-monophosphate; Hydrazine; Fluoroacetate; Azathioprine; Isoniazid; Isonicotinic acid; Acetylhydrazine; N-Acetylisoniazid; Thioguanine; 5-FU; SN-38; SN38 glucuronide; 5-Fluorodeoxyuridine; Capecitabine; Tegafur; 5'-Deoxy-5-fluorouridine; Carmofur; APC; NPC; 6-Thiourate; 6-Methylmercaptopurine; 6-Methylthiopurine 5'-monophosphate ribonucleotide; 6-Mercaptopurine ribonucleoside 5'-diphosphate; 6-Mercaptopurine ribonucleoside triphosphate; 6-Thioxanthine 5'-monophosphate; 6-Thioguanosine monophosphate; 6-Methylthioguanosine monophosphate; 1-Methyl-4-nitroimidazole; N,N'-Diacetylhydrazine; Isonicotinylglycine; Isoniazid pyruvate; Isoniazid alpha-ketoglutaric acid; 5,6-Dihydro-5-fluorouracil; alpha-Fluoro-beta-ureidopropionic acid; alpha-Fluoro-beta-alanine; 5-Fluorouridine; 5-Fluorouridine monophosphate; 5'-Deoxy-5-fluorocytidine; Irinotecan; 5-Fluorouridine diphosphate; 5-Fluorouridine triphosphate; 5-Fluorodeoxyuridine diphosphate; 5-Fluorodeoxyuridine triphosphate; Isonicotinoyl radical; Hepatotoxins; Isonicotinoyl-NAD adduct; Isonicotinoyl-NADP adduct

The pathway described above: Drug metabolism - other enzymes - Desmodus rotundus (common vampire bat)
KEGG pathway dro00983
Class: Metabolism > Xenobiotics biodegradation and metabolism
